# Virion - Hepatitis viruses - Penicillium oxalicum
KEGG pathway pou03272
Organism: Penicillium oxalicum (Eukaryotes > Fungi > Ascomycetes > Eurotiomycetes)
The steps and any description are KEGG's general ones. This genome's genes are matched to them by orthology.
Only part of this genome's gene assignments is listed here.
Class: Genetic Information Processing > Information processing in viruses

Genes:
POX_g08564: hypothetical protein [K12183]
POX_e06669: Vacuolar-sorting protein snf7 [K12194]
POX_b02975: Vacuolar protein sorting-associated protein 4 [K12196]
POX_g09204: hypothetical protein [K12197]
POX_d05008: hypothetical protein [K15053]
